Folate biosynthesis - Alkalihalobacillus phoenicis
KEGG pathway aphe00790
Organism: Alkalihalobacillus phoenicis (Prokaryotes > Bacteria > Bacilli > Alkalihalobacillus)
Derived from the reference map by orthology, which does not show that the pathway is active here.
Only part of this genome's gene assignments is listed here.
Class: Metabolism > Metabolism of cofactors and vitamins

## Reactions
- 7-Carboxy-7-carbaguanine => 7-Cyano-7-carbaguanine. 2 ATP + Ammonia + 7-Carboxy-7-carbaguanine <=> 2 AMP + 2 Diphosphate + 7-Cyano-7-carbaguanine (R09978, EC 6.3.4.20). Catalysed by 7-cyano-7-deazaguanine synthase: queC (AA0017_09505).
- 7-Cyano-7-carbaguanine => 7-Aminomethyl-7-carbaguanine. 7-Aminomethyl-7-carbaguanine + 2 NADP+ <=> 7-Cyano-7-carbaguanine + 2 NADPH + 2 H+ (R07605, EC 1.7.1.13). Catalysed by 7-cyano-7-deazaguanine reductase: queF (AA0017_09490).
- Chorismate => 4-Amino-4-deoxychorismate. Chorismate + 2 L-Glutamine + H2O <=> 4-Amino-4-deoxychorismate + 2 L-Glutamate + Ammonia (R12939, EC 2.6.1.123). Catalysed by 4-amino-4-deoxychorismate synthase (2-amino-4-deoxychorismate-forming) component II: pabA (AA0017_18850).

## Modules complete in this genome
- PreQ1 biosynthesis, GTP => 7-Aminomethyl-7-deazaguanine (M00988)
